De Sanctis-Cacchione syndrome
Mus musculus, Rat Genome Database disease ontology annotations

A xeroderma pigmentosum characterized by xeroderma pigmentosum, short stature, intellectual disabilities, and progressive neurologic degeneration.

Identifier: DOID:0112158
Synonyms: Desanctis-Cacchione Syndrome; xeroderma pigmentosum, mental deficiency, dwarfism, and gonadal hypoplasia; xeroderma pigmentosum with neurologic manifestation; xerodermic idiocy of de Sanctis and Cacchione
Parent terms: is a xeroderma pigmentosum; is a intellectual disability; is a hypogonadism; is a Dwarfism
Evidence codes: ISO sequence orthology

Genes annotated directly (1):
- Ercc6 (excision repair cross-complementing rodent repair deficiency, complementation group 6): ISO from OMIM; ISO from ClinVar PMID:10447254; ISO from CTD PMID:10767341
